Organism: Neomicrococcus aestuarii B18, genome GCF_001887245.1 (Actinomycetota); 7 of 7 orthologous groups of one pathway present.

- SsuD, Pyrimidine monooxygenase RutA (COG2141; EC 1.14.99.46): BHE16_RS01375 (WP_071893367.1, 371 aa), BHE16_RS04550 (WP_071893881.1, 397 aa), BHE16_RS05500 (WP_071894038.1, 477 aa), BHE16_RS05930 (WP_071895224.1, 345 aa), BHE16_RS06900 (WP_071894252.1, 471 aa), BHE16_RS06930 (WP_071894256.1, 467 aa), BHE16_RS09720 (WP_071894681.1, 340 aa), BHE16_RS10050 (WP_071894734.1, 334 aa), BHE16_RS10275 (WP_071894772.1, 446 aa)
- PncA, Ureidoacrylate amidohydrolase (COG1335; EC 3.5.1.110): BHE16_RS01130 (WP_084636896.1, 160 aa), BHE16_RS04645 (WP_071895192.1, 198 aa), BHE16_RS06055 (WP_232317952.1, 265 aa), BHE16_RS06165 (WP_071894143.1, 186 aa), BHE16_RS07205 (WP_071894304.1, 264 aa)
- RidA, Enamine deaminase RidA (COG0251; EC 3.5.99.10): BHE16_RS10725 (WP_232318012.1, 158 aa)
- NfnB, Malonic semialdehyde reductase (COG0778; EC 1.1.1.298): BHE16_RS07360 (WP_071894332.1, 306 aa), BHE16_RS09170 (WP_071894601.1, 205 aa)
- YdfG, 3-hydroxy acid dehydrogenase (COG4221; 1.1.1.298;EC 1.1.1.381): BHE16_RS02065 (WP_071893478.1, 260 aa)
- RutF, NADH-flavin reductase (COG1853; EC 1.5.1.42): BHE16_RS07220 (WP_071894307.1, 163 aa), BHE16_RS08445 (WP_071894493.1, 182 aa), BHE16_RS09100 (WP_071894589.1, 206 aa)
- UraA, Xanthine/uracil permease (COG2233): BHE16_RS07970 (WP_071895284.1, 440 aa)

Pathway or system: Pyrimidine degradation.
